# ABC transporters - Schizosaccharomyces osmophilus (fission yeast)
KEGG pathway som02010
Organism: Schizosaccharomyces osmophilus (fission yeast) (Eukaryotes > Fungi > Ascomycetes > Schizosaccharomycetes)
The steps and any description are KEGG's general ones. This genome's genes are matched to them by orthology.
Only part of this genome's gene assignments is listed here.
Class: Environmental Information Processing > Membrane transport

The ATP-binding cassette (ABC) transporters form one of the largest known protein families, and are widespread in bacteria, archaea, and eukaryotes. They couple ATP hydrolysis to active transport of a wide variety of substrates such as ions, sugars, lipids, sterols, peptides, proteins, and drugs. The structure of a prokaryotic ABC transporter usually consists of three components; typically two integral membrane proteins each having six transmembrane segments, two peripheral proteins that bind and hydrolyze ATP, and a periplasmic (or lipoprotein) substrate-binding protein. Many of the genes for the three components form operons as in fact observed in many bacterial and archaeal genomes. On the other hand, in a typical eukaryotic ABC transporter, the membrane spanning protein and the ATP-binding protein are fused, forming a multi-domain protein with the membrane-spanning domain (MSD) and the nucleotide-binding domain (NBD).

[Genes]
* mdl1 (SOMG_03154): mitochondrial peptide-transporting ATPase [K05657]
* mam1 (SOMG_01208): M-factor transmembrane transporter Mam1 [K05658; EC 7.6.2.2]
* pmd1 (SOMG_03575): leptomycin transmembrane transporter Pmd1 [K05658; EC 7.6.2.2]
* pmd1 (SOMG_04772): leptomycin transmembrane transporter Pmd1 [K05658; EC 7.6.2.2]
* atm1 (SOMG_03074): mitochondrial iron-sulfur cluster exporter Atm1 [K05662]
* abc2 (SOMG_00193): vacuolar phytochelatin and glutathione S-conjugate ABC family transmembrane transporter Abc2 [K05665; EC 7.6.2.3]
* bfr1 (SOMG_04348): plasma membrane brefeldin A efflux transporter Bfr1 [K08711]
